AGORA2 Lachnospiraceae nov ERR1022433: Butanoate metabolism
Organism: Lachnospiraceae nov ERR1022433
4 reactions and 4 genes.
Reactions are grouped by the subsystem they have in other AGORA2 strains.

1. 4-Hydroxybutanoate:NAD+ oxidoreductase, EC 1.1.1.61
   4-Hydroxybutanoate + NAD+ ⇌ H+ + NADH + Succinic semialdehyde  (cytoplasm)
   Genes: ERR1022433.contigs.RAST.CDS.2871

2. acyl-CoA dehydrogenase (butanoyl-CoA), EC 1.3.8.1
   crotonoyl-CoA(4-) + H+ + NADH ⇌ Butanoyl-CoA + NAD+  (cytoplasm)
   Genes: ERR1022433.contigs.RAST.CDS.5360

3. Phosphate butyryltransferase (EC 2.3.1.19)
   Butanoyl-CoA + phosphate ⇌ Butanoyl phosphate + CoA  (cytoplasm)
   Genes: ERR1022433.contigs.RAST.CDS.5087

4. Butyrate kinase, reversible, EC 2.7.2.7
   ATP + Butyrate ⇌ ADP + Butanoyl phosphate  (cytoplasm)
   Genes: ERR1022433.contigs.RAST.CDS.5086